EMBL GEMs Nocardia rhamnosiphila NBRC 108938 NRRL B 24637: Transport
Organism: Nocardia rhamnosiphila NBRC 108938 NRRL B 24637
85 reactions and 84 genes.
The model file names no subsystems; reactions are grouped by the subsystem or pathway that their identifiers have in BiGG, VMH, KEGG or MetaCyc, so a group may be only a fragment of its pathway.

- H+ [extracellular space] + 2-Phosphoglycolate [extracellular space] <=> 2-Phosphoglycolate [cytosol] + H+ [cytosol]. 2 Phosphoglycolate transport inout via proton symport, no gene assigned.
- L Arabinitol [extracellular space] <=> L Arabinitol [cytosol]. L arabinitol transport via passive diffusion, no gene assigned.
- ATP [cytosol] + H2O [cytosol] + R Acetoin [extracellular space] => ADP [cytosol] + H+ [cytosol] + Phosphate [cytosol] + R Acetoin [cytosol]. Acetoin transport via ABC system, no gene assigned.
- Acetyl-cystine-bimane [cytosol] <=> Acetyl-cystine-bimane [extracellular space]. ACYSBMNt, no gene assigned.
- L-Asparagine [extracellular space] + H+ [extracellular space] <=> L-Asparagine [cytosol] + H+ [cytosol]. L asparagine reversible transport via proton symport, encoded by NRH01S_RS31920 [WP_081877362_1].
- Bimane [cytosol] <=> Bimane [extracellular space]. BMNt, no gene assigned.
- ATP [cytosol] + H2O [cytosol] + Butanesulfonate [extracellular space] => ADP [cytosol] + H+ [cytosol] + Phosphate [cytosol] + Butanesulfonate [cytosol]. Butanesulfonate transport via ABC system, encoded by NRH01S_RS28260 [WP_030520729_1] and NRH01S_RS27880 [WP_030520805_1] and NRH01S_RS27875 [WP_030520806_1].
- ATP [cytosol] + Calcium [cytosol] + H2O [cytosol] => ADP [cytosol] + H+ [cytosol] + Phosphate [cytosol] + Calcium [extracellular space]. Calcium efflux  via ABC system (EC 3.6.3, 3.6.3.8), encoded by WP_063834097.1.
- ATP [cytosol] + Cadmium [cytosol] + H2O [cytosol] => ADP [cytosol] + H+ [cytosol] + Phosphate [cytosol] + Cadmium [extracellular space]. Cadmium transport out via ABC system (EC 3.6.3.46), encoded by NRH01S_RS04415 [WP_051714184_1].
- Co2+ [cytosol] <=> Co2+ [extracellular space]. Cobalt (Co+2) transport via diffusion (extracellular to cytoplasm), encoded by NRH01S_RS23455 [WP_030522045_1].
- Cytosine [extracellular space] + H+ [extracellular space] => Cytosine [cytosol] + H+ [cytosol]. Cytosine transport in via proton symport, encoded by NRH01S_RS29815 [WP_081877328_1].
- H+ [extracellular space] + Diacetyl [cytosol] => H+ [cytosol] + Diacetyl [extracellular space]. Diacetyl transport out via proton antiport, no gene assigned.
- D-Alanine [extracellular space] + H+ [extracellular space] <=> D-Alanine [cytosol] + H+ [cytosol]. D-alanine transport via proton symport, encoded by WP_051714736.1.
- H+ [extracellular space] + D-Serine [extracellular space] <=> H+ [cytosol] + D-Serine [cytosol]. D-serine transport via proton symport, encoded by WP_051714736.1.
- ATP [cytosol] + H2O [cytosol] + Ethanesulfonate [extracellular space] => ADP [cytosol] + H+ [cytosol] + Phosphate [cytosol] + Ethanesulfonate [cytosol]. Ethanesulfonate transport via ABC system, encoded by NRH01S_RS28260 [WP_030520729_1] and NRH01S_RS27880 [WP_030520805_1] and NRH01S_RS27875 [WP_030520806_1].
- ATP [cytosol] + H2O [cytosol] + Fe2+ [extracellular space] => ADP [cytosol] + Fe2+ [cytosol] + H+ [cytosol] + Phosphate [cytosol]. Iron (II) transport via ABC system, encoded by era [WP_030523155_1] or obgE [WP_030523231_1] or (NRH01S_RS22535 [WP_030522679_1] and NRH01S_RS22530 [WP_030522680_1]).
- ATP [cytosol] + H2O [cytosol] + Fe3+ [extracellular space] => ADP [cytosol] + Fe3+ [cytosol] + H+ [cytosol] + Phosphate [cytosol]. Iron (III) transport via ABC system (EC 3.6.3.30), encoded by (NRH01S_RS22535 [WP_030522679_1] and NRH01S_RS22530 [WP_030522680_1]) or (NRH01S_RS06895 [WP_030519237_1] and NRH01S_RS06890 [WP_030519238_1] and WP_051714356.1) or (NRH01S_RS06895 [WP_030519237_1] and NRH01S_RS01910 [WP_051714275_1] and WP_051714356.1) or (NRH01S_RS06890 [WP_030519238_1] and NRH01S_RS03040 [WP_030519994_1] and WP_051714356.1) or (NRH01S_RS06890 [WP_030519238_1] and WP_051714356.1 and WP_051714440.1) or (NRH01S_RS03040 [WP_030519994_1] and NRH01S_RS01910 [WP_051714275_1] and WP_051714356.1) or (NRH01S_RS01910 [WP_051714275_1] and WP_051714356.1 and WP_051714440.1).
- ATP [cytosol] + H2O [cytosol] + 2 Citrate [extracellular space] + Fe3+ [extracellular space] => ADP [cytosol] + 2 Citrate [cytosol] + Fe3+ [cytosol] + H+ [cytosol] + Phosphate [cytosol]. Iron  III  dicitrate transport via ABC system, encoded by WP_030524654.1 and WP_051715190.1 and NRH01S_RS04925 [WP_081876601_1].
- Formate [extracellular space] + H+ [extracellular space] => Formate [cytosol] + H+ [cytosol]. Formate transport in via proton symport, encoded by NRH01S_RS30290 [WP_081877308_1].
- Fumarate [extracellular space] + H+ [extracellular space] <=> Fumarate [cytosol] + H+ [cytosol]. Fumarate reversible transport via symport, encoded by NRH01S_RS00205 [WP_036513016_1].
- D-Galactonate [extracellular space] + H+ [extracellular space] <=> D-Galactonate [cytosol] + H+ [cytosol]. D-galactonate transport via proton symport, reversible, encoded by NRH01S_RS02395 [WP_036512823_1].
- H+ [extracellular space] + D Galactarate [extracellular space] => H+ [cytosol] + D Galactarate [cytosol]. Galactarate transport in via proton symport, encoded by NRH01S_RS04955 [WP_030519617_1].
- D-Galactose [extracellular space] + H+ [extracellular space] => D-Galactose [cytosol] + H+ [cytosol]. D galactose transport in via proton symport, encoded by NRH01S_RS07090 [WP_030519198_1].
- D-Galacturonate [extracellular space] + H+ [extracellular space] <=> D-Galacturonate [cytosol] + H+ [cytosol]. D-galacturonate transport via proton symport, reversible, encoded by NRH01S_RS26755 [WP_051715010_1].
- ATP [cytosol] + H2O [cytosol] + D-Glucose [extracellular space] => ADP [cytosol] + D-Glucose [cytosol] + H+ [cytosol] + Phosphate [cytosol]. D-glucose transport via ABC system (EC 3.6.3.17), encoded by NRH01S_RS05425 [WP_030519523_1] and WP_036515384.1 and NRH01S_RS26815 [WP_081877204_1].
- D-Gluconate [extracellular space] + H+ [extracellular space] <=> D-Gluconate [cytosol] + H+ [cytosol]. D-gluconate transport via proton symport, reversible, encoded by NRH01S_RS07065 [WP_030519203_1].
- D-Glucuronate [extracellular space] + H+ [extracellular space] <=> D-Glucuronate [cytosol] + H+ [cytosol]. D-glucuronate transport via proton symport, reversible, encoded by NRH01S_RS26755 [WP_051715010_1].
- ATP [cytosol] + H2O [cytosol] + L-Glutamate [extracellular space] => ADP [cytosol] + L-Glutamate [cytosol] + H+ [cytosol] + Phosphate [cytosol]. L-glutamate transport via ABC system (EC 3.6.3.21), encoded by WP_030523730.1 and NRH01S_RS12235 [WP_030523731_1].
- ATP [cytosol] + H2O [cytosol] + Beta-1,3/1,4-glucan (Barley, n=6, Glc beta1->3,4 Glc) [extracellular space] => ADP [cytosol] + H+ [cytosol] + Phosphate [cytosol] + Beta-1,3/1,4-glucan (Barley, n=6, Glc beta1->3,4 Glc) [cytosol]. Glucan transport via ATP transporter, no gene assigned.
- ATP [cytosol] + H2O [cytosol] + Beta-1,3/1,4-glucan (Barley, n=4, Glc beta1->3,4 Glc) [extracellular space] => ADP [cytosol] + H+ [cytosol] + Phosphate [cytosol] + Beta-1,3/1,4-glucan (Barley, n=4, Glc beta1->3,4 Glc) [cytosol]. Glucan transport via ATP transporter, no gene assigned.
- Glycine betaine [extracellular space] + H+ [extracellular space] <=> Glycine betaine [cytosol] + H+ [cytosol]. Glycine betaine transport via proton symport, reversible, encoded by NRH01S_RS13965 [WP_051714894_1].
- ATP [cytosol] + H2O [cytosol] + Glycerol 3-phosphate [extracellular space] => ADP [cytosol] + Glycerol 3-phosphate [cytosol] + H+ [cytosol] + Phosphate [cytosol]. Sn-Glycerol 3-phosphate transport via ABC system (EC 3.6.3.20), encoded by NRH01S_RS30530 [WP_030525275_1] and WP_081876832.1 and WP_081877315.1.
- H+ [periplasm] + Hexadecanoate (n-C16:0) [periplasm] => H+ [cytosol] + Hexadecanoate (n-C16:0) [cytosol]. Hexadecanoate transport via proton symport, encoded by NRH01S_RS12315 [WP_030523747_1].
- ATP [cytosol] + H2O [cytosol] + Hexanesulfonate [extracellular space] => ADP [cytosol] + H+ [cytosol] + Phosphate [cytosol] + Hexanesulfonate [cytosol]. Hexanesulfonate transport via ABC system, encoded by NRH01S_RS28260 [WP_030520729_1] and NRH01S_RS27880 [WP_030520805_1] and NRH01S_RS27875 [WP_030520806_1].
- Hg2+ [extracellular space] <=> Hg2+ [cytosol]. Mercury transport, encoded by NRH01S_RS24765 [WP_030522301_1].
- H+ [extracellular space] + 4-Hydroxyphenylacetate [extracellular space] <=> H+ [cytosol] + 4-Hydroxyphenylacetate [cytosol]. Ydroxyphenylacetate transport in via proton symporter, encoded by NRH01S_RS07220 [WP_036512383_1].
- H+ [extracellular space] + L-Isoleucine [extracellular space] <=> H+ [cytosol] + L-Isoleucine [cytosol]. L isoleucine reversible transport via proton symport, encoded by NRH01S_RS15195 [WP_030524542_1] and WP_081877226.1.
- H+ [extracellular space] + Myo-Inositol [extracellular space] <=> H+ [cytosol] + Myo-Inositol [cytosol]. Inositol transport in via proton symport, encoded by NRH01S_RS27895 [WP_051714438_1].
- ATP [cytosol] + H2O [cytosol] + Isethionate [extracellular space] => ADP [cytosol] + H+ [cytosol] + Phosphate [cytosol] + Isethionate [cytosol]. Isethionate transport via ABC system, encoded by NRH01S_RS28260 [WP_030520729_1] and NRH01S_RS27880 [WP_030520805_1] and NRH01S_RS27875 [WP_030520806_1].
- ATP [cytosol] + H2O [cytosol] + L-Leucine [extracellular space] => ADP [cytosol] + H+ [cytosol] + L-Leucine [cytosol] + Phosphate [cytosol]. L-leucine transport via ABC system, encoded by urtB [WP_030521850_1] and NRH01S_RS12270 [WP_030523738_1] and NRH01S_RS12280 [WP_030523740_1] and NRH01S_RS12290 [WP_030523742_1] and NRH01S_RS12275 [WP_081877112_1].
- H+ [extracellular space] + L-Leucine [extracellular space] <=> H+ [cytosol] + L-Leucine [cytosol]. L leucine reversible transport via proton symport, encoded by NRH01S_RS15195 [WP_030524542_1] and WP_081877226.1.
- L-Lactate [cytosol] + H+ [extracellular space] => H+ [cytosol] + L-Lactate [extracellular space]. L LACt3, encoded by NRH01S_RS19135 [WP_051714827_1].
- ATP [cytosol] + H2O [cytosol] + Laminaribiose [extracellular space] => ADP [cytosol] + H+ [cytosol] + Phosphate [cytosol] + Laminaribiose [cytosol]. Laminoribiose transport via ABC-transporter, no gene assigned.
- L-Lysine [cytosol] + H+ [extracellular space] => H+ [cytosol] + L-Lysine [extracellular space]. L lysine transport out via proton antiport reversible, encoded by NRH01S_RS21830 [WP_030522816_1].
- H+ [extracellular space] + D-Malate [extracellular space] => H+ [cytosol] + D-Malate [cytosol]. D malate transport in via proton symport, no gene assigned.
- H+ [extracellular space] + L-Malate [extracellular space] <=> H+ [cytosol] + L-Malate [cytosol]. L malate reversible transport via proton symport, encoded by NRH01S_RS00205 [WP_036513016_1].
- ATP [cytosol] + H2O [cytosol] + Maltose [extracellular space] => ADP [cytosol] + H+ [cytosol] + Maltose [cytosol] + Phosphate [cytosol]. Maltose transport via ABC system (EC 3.6.3.19), encoded by NRH01S_RS05425 [WP_030519523_1] and WP_036515384.1 and NRH01S_RS26815 [WP_081877204_1].
- ATP [cytosol] + H2O [cytosol] + Maltoheptaose [extracellular space] => ADP [cytosol] + H+ [cytosol] + Maltoheptaose [cytosol] + Phosphate [cytosol]. MALTHPabc, encoded by NRH01S_RS05425 [WP_030519523_1] and WP_036515384.1 and NRH01S_RS26815 [WP_081877204_1].
- ATP [cytosol] + H2O [cytosol] + L-Methionine [extracellular space] => ADP [cytosol] + H+ [cytosol] + L-Methionine [cytosol] + Phosphate [cytosol]. L-methionine transport via ABC system, encoded by NRH01S_RS02870 [WP_030520028_1] and NRH01S_RS02860 [WP_030520030_1] and ftsE [WP_030523456_1].
- Magnesium [extracellular space] => Magnesium [cytosol]. Magnesium transport in/out via permease (no H+), encoded by mgtE [WP_030521986_1] or NRH01S_RS23455 [WP_030522045_1] or NRH01S_RS23475 [WP_030522049_1].
- H+ [extracellular space] + Mn2+ [extracellular space] => H+ [cytosol] + Mn2+ [cytosol]. Manganese transport in via proton symport, encoded by NRH01S_RS04425 [WP_030519722_1].
- ATP [cytosol] + H2O [cytosol] + Methanesulfonate [extracellular space] => ADP [cytosol] + H+ [cytosol] + Methanesulfonate [cytosol] + Phosphate [cytosol]. Methanesulfonate transport via ABC system, encoded by NRH01S_RS28260 [WP_030520729_1] and NRH01S_RS27880 [WP_030520805_1] and NRH01S_RS27875 [WP_030520806_1].
- Sodium [cytosol] + 2 H+ [extracellular space] => 2 H+ [cytosol] + Sodium [extracellular space]. Sodium proton antiporter (H:NA is 2), encoded by nhaA [WP_030523512_1].
- ATP [cytosol] + H2O [cytosol] + Nickel [extracellular space] => ADP [cytosol] + H+ [cytosol] + Nickel [cytosol] + Phosphate [cytosol]. Nickel transport via ABC system (EC 3.6.3.24), encoded by WP_030520082.1.
- Nitrite [cytosol] + Nitrate [extracellular space] => Nitrate [cytosol] + Nitrite [extracellular space]. Nitrate transport in via nitrite antiport, encoded by WP_081877013.1.
- H+ [periplasm] + Undecaprenyl diphosphate galactose-rhamnose-mannose-abequose-acetyl [cytosol] => H+ [cytosol] + Undecaprenyl diphosphate galactose-rhamnose-mannose-abequose-acetyl [periplasm]. O-antigen unit (O5) translocase, no gene assigned.
- Undecaprenyl diphosphate galactose-rhamnose-mannose-abequose-acetyl [periplasm] => Undecaprenyl diphosphate galactose-rhamnose-mannose-abequose-acetyl [extracellular space]. O-antigen unit (O5) translocase, no gene assigned.
- Phthiocerol dimycocerosate A (Mtb) [cytosol] => Phthiocerol dimycocerosate A (Mtb) [extracellular space]. Pdima translocase, encoded by NRH01S_RS05550 [WP_051714140_1].
- ATP [cytosol] + H2O [cytosol] + Phosphate [extracellular space] => ADP [cytosol] + H+ [cytosol] + 2 Phosphate [cytosol]. Phosphate transport via ABC system (EC 3.6.3.27), encoded by pstB [WP_030522834_1].
- ATP [cytosol] + H2O [cytosol] + D-Ribose [extracellular space] => ADP [cytosol] + H+ [cytosol] + Phosphate [cytosol] + D-Ribose [cytosol]. D-ribose transport via ABC system (EC 3.6.3.17), encoded by NRH01S_RS05425 [WP_030519523_1] and WP_036515384.1 and NRH01S_RS26815 [WP_081877204_1].
- H+ [extracellular space] + L-Serine [extracellular space] <=> H+ [cytosol] + L-Serine [cytosol]. L serine reversible transport via proton symport, encoded by WP_051714736.1.
- H+ [extracellular space] + Shikimate [extracellular space] <=> H+ [cytosol] + Shikimate [cytosol]. SKMt2, encoded by NRH01S_RS06790 [WP_051714076_1].
- H+ [extracellular space] + Sulfate [extracellular space] => H+ [cytosol] + Sulfate [cytosol]. Sulfate transport in via proton symport, encoded by NRH01S_RS17415 [WP_030523270_1] or WP_036512452.1.
- H+ [periplasm] + Spermidine [periplasm] => H+ [cytosol] + Spermidine [cytosol]. Spermidine transport in via proton symport, no gene assigned.
- Sulfur [extracellular space] <=> Sulfur [cytosol]. Sulfur diffusion, spontaneous (no gene).
- ATP [cytosol] + H2O [cytosol] + Sulfoacetate [extracellular space] => ADP [cytosol] + H+ [cytosol] + Phosphate [cytosol] + Sulfoacetate [cytosol]. Sulfoacetate transport via ABC system, encoded by NRH01S_RS28260 [WP_030520729_1] and NRH01S_RS27880 [WP_030520805_1] and NRH01S_RS27875 [WP_030520806_1].
- ATP [cytosol] + H2O [cytosol] + Sulfate [extracellular space] => ADP [cytosol] + H+ [cytosol] + Phosphate [cytosol] + Sulfate [cytosol]. Sulfate transport via ABC system (EC 3.6.3.25), encoded by NRH01S_RS15055 [WP_030523176_1] and cysW [WP_030523177_1] and NRH01S_RS15070 [WP_051714813_1] and cysT [WP_081877049_1].
- Succinate [cytosol] + L-tartrate [extracellular space] <=> L-tartrate [cytosol] + Succinate [extracellular space]. Tartrate/succinate antiporter, no gene assigned.
- ATP [cytosol] + H2O [cytosol] + Taurine [extracellular space] => ADP [cytosol] + H+ [cytosol] + Phosphate [cytosol] + Taurine [cytosol]. Taurine transport via ABC system (EC 3.6.3.36), encoded by (NRH01S_RS28260 [WP_030520729_1] and NRH01S_RS27880 [WP_030520805_1] and NRH01S_RS27875 [WP_030520806_1]) or (NRH01S_RS14190 [WP_030523007_1] and NRH01S_RS14195 [WP_051714820_1] and WP_081877038.1).
- H+ [extracellular space] + L-Threonine [extracellular space] <=> H+ [cytosol] + L-Threonine [cytosol]. L threonine reversible transport via proton symport, encoded by NRH01S_RS00140 [WP_081876683_1].
- ATP [cytosol] + H2O [cytosol] + Trehalose [extracellular space] => ADP [cytosol] + H+ [cytosol] + Phosphate [cytosol] + Trehalose [cytosol]. Trehalose  transport via ABC system, encoded by NRH01S_RS05425 [WP_030519523_1] and WP_036515384.1 and NRH01S_RS26815 [WP_081877204_1].
- ATP [cytosol] + H2O [cytosol] + Thiosulfate [extracellular space] => ADP [cytosol] + H+ [cytosol] + Phosphate [cytosol] + Thiosulfate [cytosol]. Thiosulfate transport via ABC system (EC 3.6.3.25), encoded by NRH01S_RS15055 [WP_030523176_1] and cysW [WP_030523177_1] and NRH01S_RS15070 [WP_051714813_1] and cysT [WP_081877049_1].
- H+ [extracellular space] + Urate [extracellular space] <=> H+ [cytosol] + Urate [cytosol]. Urate permease, encoded by NRH01S_RS29805 [WP_081877327_1].
- H+ [extracellular space] + L-Valine [extracellular space] <=> H+ [cytosol] + L-Valine [cytosol]. L valine reversible transport via proton symport, encoded by NRH01S_RS15195 [WP_030524542_1] and WP_081877226.1.
- H+ [extracellular space] + Xanthine [extracellular space] => H+ [cytosol] + Xanthine [cytosol]. Xanthine transport in via proton symport, encoded by NRH01S_RS29805 [WP_081877327_1].
- ATP [cytosol] + H2O [cytosol] + Xylotriose [extracellular space] => ADP [cytosol] + H+ [cytosol] + Phosphate [cytosol] + Xylotriose [cytosol]. Xylotriose ABC transport, no gene assigned.
- ATP [cytosol] + H2O [cytosol] + D-Xylose [extracellular space] => ADP [cytosol] + H+ [cytosol] + Phosphate [cytosol] + D-Xylose [cytosol]. D-xylose transport via ABC system, encoded by NRH01S_RS05425 [WP_030519523_1] and WP_036515384.1 and NRH01S_RS26815 [WP_081877204_1].
- ATP [cytosol] + H2O [cytosol] + Xylobiose [extracellular space] => ADP [cytosol] + H+ [cytosol] + Phosphate [cytosol] + Xylobiose [cytosol]. Xylobiose ABC transport, no gene assigned.
- H+ [extracellular space] + D-Xylose [extracellular space] => H+ [cytosol] + D-Xylose [cytosol]. D-xylose transport in via proton symport, encoded by WP_051715315.1.
- Cadmium [cytosol] + H+ [extracellular space] + Potassium [extracellular space] => H+ [cytosol] + Potassium [cytosol] + Cadmium [extracellular space]. Cadminum transport out via antiport, encoded by WP_030522770.1.
- Potassium [cytosol] + Sodium [extracellular space] => Sodium [cytosol] + Potassium [extracellular space]. NAKtr, encoded by NRH01S_RS31600 [WP_030520632_1].
- ATP [cytosol] + H2O [cytosol] + Potassium [extracellular space] => ADP [cytosol] + H+ [cytosol] + Potassium [cytosol] + Phosphate [cytosol]. Potassium ABC transporter (EC 3.6.3.12), encoded by NRH01S_RS07325 [WP_030519153_1] and kdpB [WP_030519154_1] and kdpA [WP_030519155_1].
- Zinc [cytosol] + H+ [extracellular space] + Potassium [extracellular space] => H+ [cytosol] + Potassium [cytosol] + Zinc [extracellular space]. Zinc transport out via antiport, encoded by WP_030522770.1.
- ATP [cytosol] + H2O [cytosol] + Cu2+ [extracellular space] => ADP [cytosol] + Cu2+ [cytosol] + H+ [cytosol] + Phosphate [cytosol]. Copper transport via ABC system (EC 3.6.3.4), encoded by NRH01S_RS04890 [WP_051714369_1].
- ATP [cytosol] + Cu2+ [cytosol] + H2O [cytosol] => ADP [cytosol] + H+ [cytosol] + Phosphate [cytosol] + Cu2+ [extracellular space]. Copper export via ATPase (EC 3.6.3.4), encoded by NRH01S_RS08030 [WP_030522023_1] or NRH01S_RS16095 [WP_030524365_1] or NRH01S_RS32655 [WP_030525551_1] or NRH01S_RS04890 [WP_051714369_1].

Genes: NRH01S_RS31920, NRH01S_RS28260, NRH01S_RS27880, NRH01S_RS27875, WP_063834097.1, NRH01S_RS04415, WP_030522770.1, NRH01S_RS23455, NRH01S_RS29815, NRH01S_RS04890, NRH01S_RS08030, NRH01S_RS16095, NRH01S_RS32655, WP_051714736.1, era, obgE, NRH01S_RS22535, NRH01S_RS22530, NRH01S_RS06895, NRH01S_RS06890, WP_051714356.1, NRH01S_RS01910, NRH01S_RS03040, WP_051714440.1, WP_030524654.1, WP_051715190.1, NRH01S_RS04925, NRH01S_RS30290, NRH01S_RS00205, NRH01S_RS02395, NRH01S_RS04955, NRH01S_RS07090, NRH01S_RS26755, NRH01S_RS05425, WP_036515384.1, NRH01S_RS26815, NRH01S_RS07065, WP_030523730.1, NRH01S_RS12235, NRH01S_RS13965, NRH01S_RS30530, WP_081876832.1, WP_081877315.1, NRH01S_RS12315, NRH01S_RS24765, NRH01S_RS07220, NRH01S_RS15195, WP_081877226.1, NRH01S_RS27895, NRH01S_RS07325, kdpB, kdpA, urtB, NRH01S_RS12270, NRH01S_RS12280, NRH01S_RS12290, NRH01S_RS12275, NRH01S_RS19135, NRH01S_RS21830, NRH01S_RS02870, NRH01S_RS02860, ftsE, mgtE, NRH01S_RS23475, NRH01S_RS04425, NRH01S_RS31600, nhaA, WP_030520082.1, WP_081877013.1, NRH01S_RS05550, pstB, NRH01S_RS06790, NRH01S_RS17415, WP_036512452.1, NRH01S_RS15055, cysW, NRH01S_RS15070, cysT, NRH01S_RS14190, NRH01S_RS14195, WP_081877038.1, NRH01S_RS00140, NRH01S_RS29805, WP_051715315.1